IMP biosynthesis via de novo pathway in Scytalidium lignicola

Class: Purine metabolism. Proteins placed by automatic annotation (unreviewed entries).

Sub-pathway: 5-amino-1-(5-phospho-D-ribosyl)imidazole from N(2)-formyl-N(1)-(5-phospho-D-ribosyl)glycinamide
Step 1 of 2: phosphoribosylformylglycinamidine synthase (EC 6.3.5.3). Genes: B7463_g2793 (A0A3E2HJF0)
  N(2)-formyl-N(1)-(5-phospho-beta-D-ribosyl)glycinamide + L-glutamine + ATP + H2O = 2-formamido-N(1)-(5-O-phospho-beta-D-ribosyl)acetamidine + L-glutamate + ADP + phosphate + H(+) [RHEA:17129]
Step 2 of 2: phosphoribosylformylglycinamidine cyclo-ligase (EC 6.3.3.1); phosphoribosylamine--glycine ligase (EC 6.3.4.13). Genes: B7463_g5720 (A0A3E2HB39)
  2-formamido-N(1)-(5-O-phospho-beta-D-ribosyl)acetamidine + ATP = 5-amino-1-(5-phospho-beta-D-ribosyl)imidazole + ADP + phosphate + H(+) [RHEA:23032]
  5-phospho-beta-D-ribosylamine + glycine + ATP = N(1)-(5-phospho-beta-D-ribosyl)glycinamide + ADP + phosphate + H(+) [RHEA:17453]

Sub-pathway: 5-amino-1-(5-phospho-D-ribosyl)imidazole-4-carboxylate from 5-amino-1-(5-phospho-D-ribosyl)imidazole (carboxylase route)
Step 1 of 1: phosphoribosylaminoimidazole carboxylase (EC 4.1.1.21). Genes: B7463_g1987 (A0A3E2HLM8)
  5-amino-1-(5-phospho-D-ribosyl)imidazole-4-carboxylate + H(+) = 5-amino-1-(5-phospho-beta-D-ribosyl)imidazole + CO2 [RHEA:10792]

Sub-pathway: 5-amino-1-(5-phospho-D-ribosyl)imidazole-4-carboxamide from 5-amino-1-(5-phospho-D-ribosyl)imidazole-4-carboxylate
Step 2 of 2: adenylosuccinate lyase (EC 4.3.2.2). Genes: B7463_g5571 (A0A3E2HBG1)
  N(6)-(1,2-dicarboxyethyl)-AMP = fumarate + AMP [RHEA:16853]
  (2S)-2-[5-amino-1-(5-phospho-beta-D-ribosyl)imidazole-4-carboxamido]succinate = 5-amino-1-(5-phospho-beta-D-ribosyl)imidazole-4-carboxamide + fumarate [RHEA:23920]

Sub-pathway: IMP from 5-formamido-1-(5-phospho-D-ribosyl)imidazole-4-carboxamide
Step 1 of 1: IMP cyclohydrolase (EC 3.5.4.10); phosphoribosylaminoimidazolecarboxamide formyltransferase (EC 2.1.2.3). Genes: B7463_g2627 (A0A3E2HK16)
  IMP + H2O = 5-formamido-1-(5-phospho-D-ribosyl)imidazole-4-carboxamide [RHEA:18445]
  (6R)-10-formyltetrahydrofolate + 5-amino-1-(5-phospho-beta-D-ribosyl)imidazole-4-carboxamide = 5-formamido-1-(5-phospho-D-ribosyl)imidazole-4-carboxamide + (6S)-5,6,7,8-tetrahydrofolate [RHEA:22192]

Not placed at a step:
Other members. Genes: B7463_g2611 (A0A3E2HK46), B7463_g230 (A0A3E2HSY6)
